# Cell wall organisation > cutin and suberin > alkyl-hydrocinnamate biosynthesis > feruroyl-coenzyme A transferase

Organism: Elaeis guineensis
Source: MapMan bin assignment (PLAZA 5.0)

Genes assigned to this bin (3):
- p5.00_sc00052_p0014
- p5.00_sc00011_p0062
- p5.00_sc00057_p0024

Identifier: 21.9.2.1
Parent bin: Cell wall organisation > cutin and suberin > alkyl-hydrocinnamate biosynthesis
